EMBL GEMs Kitasatospora cheerisanensis KCTC 2395: Cysteine Metabolism
Organism: Kitasatospora cheerisanensis KCTC 2395
8 reactions and 19 genes.
The model file names no subsystems; reactions are grouped by the subsystem or pathway that their identifiers have in BiGG, VMH, KEGG or MetaCyc, so a group may be only a fragment of its pathway.

- Cys-Gly + H2O → L-Cysteine + Glycine in the cytosol. Alanyl aminopeptidase (cys-gly) (EC 3.4.13.18), encoded by WP_035861870.1 or WP_035866952.1.
- L-Cysteine + H2O → Hydrogen sulfide + Ammonium + Pyruvate in the cytosol. Cysteine Desulfhydrase (EC 4.4.1.8), encoded by WP_035862367.1 or WP_035867920.1.
- O-Acetyl-L-serine + Hydrogen sulfide → Acetate + L-Cysteine + H+ in the cytosol. Cysteine synthase (EC 2.5.1.65), encoded by WP_035860685.1 or WP_035863054.1 or WP_035864768.1 or WP_051652948.1 or WP_084223815.1.
- ATP + GTP + H2O + Sulfate → Adenosine 5'-phosphosulfate + GDP + Phosphate + Diphosphate in the cytosol. Sulfate adenyltransferase (EC 2.7.7.4), encoded by WP_035863533.1 or (WP_035861266.1 and WP_035861269.1).
- Adenosine 5'-phosphosulfate + ATP → ADP + H+ + 3'-Phosphoadenylyl sulfate in the cytosol. Adenylyl-sulfate kinase (EC 2.7.1.25), encoded by WP_035861265.1 or WP_051652865.1 or (WP_035861266.1 and WP_035861269.1).
- 3'-Phosphoadenylyl sulfate + Reduced thioredoxin → 2 H+ + Adenosine 3',5'-bisphosphate + Sulfite + Oxidized thioredoxin in the cytosol. Phosphoadenylyl-sulfate reductase (thioredoxin) (EC 1.8.4.8), encoded by WP_035861263.1 or WP_035871199.1 or WP_084223895.1.
- H2O + Adenosine 3',5'-bisphosphate → AMP + Phosphate in the cytosol. 3',5'-bisphosphate nucleotidase (EC 3.1.3.7), no gene assigned.
- Acetyl-CoA + L-Serine ⇌ O-Acetyl-L-serine + CoA in the cytosol. Serine O-acetyltransferase (EC 2.3.1.30), encoded by WP_051055973.1 or WP_051653081.1.

Genes: WP_035861265.1, WP_051652865.1, WP_035861266.1, WP_035861269.1, WP_035861870.1, WP_035866952.1, WP_035862367.1, WP_035867920.1, WP_035860685.1, WP_035863054.1, WP_035864768.1, WP_051652948.1, WP_084223815.1, WP_035861263.1, WP_035871199.1, WP_084223895.1, WP_035863533.1, WP_051055973.1, WP_051653081.1